A KEGG organism pathway
Organism: Erysipelotrichaceae bacterium I46 (Prokaryotes > Bacteria > other Bacillota > unclassified Erysipelotrichaceae)
Genes are placed on KEGG's reference pathway by orthology. The organism may not use every step.

[Reaction sequence 1 (genes listed for only part of it)]
Step 1: Ascorbate => L-Ascorbate 6-phosphate. Protein N(pi)-phospho-L-histidine + Ascorbate <=> Protein histidine + L-Ascorbate 6-phosphate (R07671, EC 2.7.1.194). Catalysed by ascorbate PTS system EIIA or EIIAB component: A4V01_18650, A4V01_05155, A4V01_03255, A4V01_04440; ascorbate PTS system EIIB component: A4V01_05160, A4V01_00855, A4V01_03265, A4V01_04450; ascorbate PTS system EIIC component: A4V01_05165, A4V01_00850, A4V01_03260, A4V01_04445.
Step 2: L-Ascorbate 6-phosphate => 3-Dehydro-L-gulonate 6-phosphate. L-Ascorbate 6-phosphate + H2O <=> 3-Dehydro-L-gulonate 6-phosphate (R07677, EC 3.1.1.-). Catalysed by L-ascorbate 6-phosphate lactonase: A4V01_04435.
Step 3: 3-Dehydro-L-gulonate 6-phosphate => L-Xylulose 5-phosphate. Reaction R07125. No gene is listed for this step.
Step 4: L-Xylulose 5-phosphate => L-Ribulose 5-phosphate. L-Ribulose 5-phosphate <=> L-Xylulose 5-phosphate (R03244, EC 5.1.3.22). Catalysed by L-ribulose-5-phosphate 3-epimerase: A4V01_04465.
Step 5: L-Ribulose 5-phosphate <=> D-Xylulose 5-phosphate (R05850, EC 5.1.3.4). Catalysed by L-ribulose-5-phosphate 4-epimerase: A4V01_04460, A4V01_03130, A4V01_03535, A4V01_06400.

[Further reactions]
  D-Glucuronolactone <=> D-Glucarate. D-Glucuronolactone + NAD+ + 2 H2O <=> D-Glucarate + NADH + H+ (R02957, EC 1.2.1.3). Catalysed by aldehyde dehydrogenase (NAD+): A4V01_08695.
  2,5-Dioxopentanoate <=> 2-Oxoglutarate. 2,5-Dioxopentanoate + NADP+ + H2O <=> 2-Oxoglutarate + NADPH + H+ (R00264, EC 1.2.1.3). Catalysed by aldehyde dehydrogenase (NAD+): A4V01_08695.
  3-Dehydro-L-gulonate <=> (4R,5S)-4,5,6-Trihydroxy-2,3-dioxohexanoate. 3-Dehydro-L-gulonate + NAD+ <=> (4R,5S)-4,5,6-Trihydroxy-2,3-dioxohexanoate + NADH + H+ (R02637, EC 1.1.1.130). Catalysed by 3-dehydro-L-gulonate 2-dehydrogenase: A4V01_00980.
  3-Dehydro-L-gulonate <=> (4R,5S)-4,5,6-Trihydroxy-2,3-dioxohexanoate. 3-Dehydro-L-gulonate + NADP+ <=> (4R,5S)-4,5,6-Trihydroxy-2,3-dioxohexanoate + NADPH + H+ (R02639, EC 1.1.1.130). Catalysed by 3-dehydro-L-gulonate 2-dehydrogenase: A4V01_00980.

Name of this pathway: Ascorbate and aldarate metabolism - Erysipelotrichaceae bacterium I46
KEGG pathway erb00053
Class: Metabolism > Carbohydrate metabolism
